A KEGG organism pathway
Organism: Dermochelys coriacea (leatherback sea turtle) (Eukaryotes > Animals > Reptiles > Testudines)
Genes are placed on KEGG's reference pathway by orthology. The organism may not use every step.

Genes:
  DHFR (119856396): dihydrofolate reductase isoform X1 [K00287; EC 1.5.1.3]
  MTHFD1 (119857075): C-1-tetrahydrofolate synthase, cytoplasmic isoform X1 [K00288; EC 1.5.1.5, 3.5.4.9, 6.3.4.3]
  119855822: betaine--homocysteine S-methyltransferase 1 [K00544; EC 2.1.1.5]
  MTR (119853353): methionine synthase isoform X1 [K00548; EC 2.1.1.13]
  TYMS (119851043): thymidylate synthase [K00560; EC 2.1.1.45]
  SHMT2 (119845831): serine hydroxymethyltransferase, mitochondrial [K00600; EC 2.1.2.1]
  SHMT1 (119862370): serine hydroxymethyltransferase, cytosolic [K00600; EC 2.1.2.1]
  FPGS (119844010): folylpolyglutamate synthase, mitochondrial isoform X1 [K01930; EC 6.3.2.17]
  MTHFS (119862887): 5-formyltetrahydrofolate cyclo-ligase [K01934; EC 6.3.3.2]
  119862204: multidrug resistance-associated protein 1 isoform X1 [K05665; EC 7.6.2.3]
  ABCC2 (119858200): ATP-binding cassette, subfamily C (CFTR/MRP), member 2 [K05666]
  ABCC3 (119842799): ATP-binding cassette, subfamily C (CFTR/MRP), member 3 [K05667]
  ABCC5 (119861086): ATP-binding cassette, subfamily C (CFTR/MRP), member 5 [K05668]
  ABCC4 (119862963): ATP-binding cassette, subfamily C (CFTR/MRP), member 4 [K05673]
  119859010: broad substrate specificity ATP-binding cassette transporter ABCG2-like [K05681]
  RTBDN (119845910): retbindin [K13649]
  119849619: folate receptor gamma-like isoform X2 [K13649]
  119859763: riboflavin-binding protein-like [K13649]
  119861599: folate receptor alpha-like [K13649]
  119861846: folate receptor gamma-like isoform X2 [K13649]
  SLCO2B1 (119861215): solute carrier organic anion transporter family, member 2B [K14352]
  119858063: putative N-acetylated-alpha-linked acidic dipeptidase isoform X1 [K14592; EC 3.4.17.21]
  SLC19A1 (119863612): solute carrier family 19 (folate transporter), member 1 [K14609]
  SLC46A1 (119844773): MFS transporter, PCFT/HCP family, solute carrier family 46 (folate transporter), member 1 [K14613]
  MTHFR (119845049): methylenetetrahydrofolate reductase isoform X1 [K25004; EC 1.5.1.53]

This pathway is Folate transport and metabolism - Dermochelys coriacea (leatherback sea turtle).
KEGG pathway dcc04981
Class: Organismal Systems > Digestive system
